A KEGG organism pathway
Organism: Sphingomonas glaciei (Prokaryotes > Bacteria > Alphaproteobacteria > Sphingomonas)
Projected from a reference pathway through KEGG orthologs, so not all of it need apply to this organism.

Reaction sequence 1:
(1) Acetyl-CoA + Oxaloacetate <=> Citrate. Citrate + CoA <=> Acetyl-CoA + H2O + Oxaloacetate (R00351, EC 2.3.3.1). Catalysed by citrate synthase: M1K48_05355.
(2) Citrate <=> cis-Aconitate. Citrate <=> cis-Aconitate + H2O (R01325, EC 4.2.1.3). Catalysed by aconitate hydratase: acnA (M1K48_08780).
(3) cis-Aconitate <=> Isocitrate. Isocitrate <=> cis-Aconitate + H2O (R01900, EC 4.2.1.3). Catalysed by aconitate hydratase: acnA.
(4) Isocitrate => Glyoxylate. Isocitrate <=> Succinate + Glyoxylate (R00479, EC 4.1.3.1). Catalysed by isocitrate/methylisocitrate lyase: M1K48_10335.
(5) Acetyl-CoA + Glyoxylate <=> (S)-Malate. (S)-Malate + CoA <=> Acetyl-CoA + H2O + Glyoxylate (R00472, EC 2.3.3.9). Catalysed by malate synthase: M1K48_10340.
(6) (S)-Malate <=> Oxaloacetate. (S)-Malate + NAD+ <=> Oxaloacetate + NADH + H+ (R00342, EC 1.1.1.37). Catalysed by malate dehydrogenase: mdh (M1K48_12885).

Reaction sequence 2:
(1) Propanoyl-CoA => (S)-Methylmalonyl-CoA. ATP + Propanoyl-CoA + HCO3- <=> ADP + Orthophosphate + (S)-Methylmalonyl-CoA (R01859, EC 6.4.1.3). Catalysed by propionyl-CoA carboxylase alpha subunit: M1K48_08430; propionyl-CoA carboxylase beta subunit: M1K48_08460.
(2) (S)-Methylmalonyl-CoA => (R)-Methylmalonyl-CoA. (R)-Methylmalonyl-CoA <=> (S)-Methylmalonyl-CoA (R02765, EC 5.1.99.1). Catalysed by methylmalonyl-CoA/ethylmalonyl-CoA epimerase: mce (M1K48_08455).
(3) (R)-Methylmalonyl-CoA <=> Succinyl-CoA (R00833, EC 5.4.99.2). Catalysed by methylmalonyl-CoA mutase: scpA (M1K48_08445).

Further reactions:
  Acetyl-CoA => Acetoacetyl-CoA. 2 Acetyl-CoA <=> CoA + Acetoacetyl-CoA (R00238, EC 2.3.1.9). Catalysed by acetyl-CoA C-acetyltransferase: M1K48_06185.
  Acetoacetyl-CoA => (R)-3-Hydroxybutanoyl-CoA. (R)-3-Hydroxybutanoyl-CoA + NADP+ <=> Acetoacetyl-CoA + NADPH + H+ (R01977, EC 1.1.1.36). Catalysed by acetoacetyl-CoA reductase: phbB (M1K48_11075).
  (2S)-Ethylmalonyl-CoA <=> (2R)-Ethylmalonyl-CoA (R09979, EC 5.1.99.1). Catalysed by methylmalonyl-CoA/ethylmalonyl-CoA epimerase: mce.
  2-Phosphoglycolate => Glycolate. 2-Phosphoglycolate + H2O <=> Glycolate + Orthophosphate (R01334, EC 3.1.3.18). Catalysed by phosphoglycolate phosphatase: M1K48_12265.
  Glycine => L-Serine. 5,10-Methylenetetrahydrofolate + Glycine + H2O <=> Tetrahydrofolate + L-Serine (R00945, EC 2.1.2.1). Catalysed by glycine hydroxymethyltransferase: M1K48_14210.
  Glycine => Ammonia. Glycine + Tetrahydrofolate + NAD+ <=> 5,10-Methylenetetrahydrofolate + Ammonia + CO2 + NADH + H+ (R01221, EC 1.4.1.27). Catalysed by glycine cleavage system P protein (glycine dehydrogenase) subunit 1: gcvPA (M1K48_14085); glycine cleavage system P protein (glycine dehydrogenase) subunit 2: gcvPB (M1K48_14090); dihydrolipoyl dehydrogenase: lpdA (M1K48_12915), lpdA (M1K48_13435); glycine cleavage system T protein (aminomethyltransferase): gcvT (M1K48_14070); glycine cleavage system H protein: gcvH (M1K48_14075).
  L-Glutamate => L-Glutamine. ATP + L-Glutamate + Ammonia <=> ADP + Orthophosphate + L-Glutamine (R00253, EC 6.3.1.2). Catalysed by glutamine synthetase: glnA (M1K48_02230).
  Acetate => Acetyl-CoA. ATP + Acetate + CoA <=> AMP + Diphosphate + Acetyl-CoA (R00235, EC 6.2.1.1). Catalysed by acetyl-CoA synthetase: acs (M1K48_05810).
  4-Hydroxy-2-oxoglutarate <=> Pyruvate + Glyoxylate (R00470, EC 4.1.3.42). Catalysed by 2-dehydro-3-deoxyphosphogluconate aldolase / (4S)-4-hydroxy-2-oxoglutarate aldolase: eda (M1K48_06760).
  N-Formylderivatives => Formate. 10-Formyltetrahydrofolate + H2O <=> Formate + Tetrahydrofolate (R00944, EC 3.5.1.10). Catalysed by formyltetrahydrofolate deformylase: purU (M1K48_07705).

Compounds on the reference map, across all species:
Oxygen; CO2; Ammonia; Pyruvate; Acetyl-CoA; L-Glutamate; 2-Oxoglutarate; Hydrogen peroxide; Acetate; Oxaloacetate; Glycine; Succinate; Glyoxylate; Formate; L-Glutamine; L-Serine; Succinyl-CoA; Propanoyl-CoA; Glycerone phosphate; Butanoyl-CoA; (S)-Malate; Citrate; Glycolate; Hydroxypyruvate; 3-Phospho-D-glycerate; Oxalate; D-Glycerate; Glycolaldehyde; Isocitrate; Oxalyl-CoA; Acetoacetyl-CoA; cis-Aconitate; meso-Tartaric acid; 2-Phospho-D-glycerate; (S)-Methylmalonyl-CoA; Formyl-CoA; Crotonoyl-CoA; Pentanoyl-CoA; (R,R)-Tartaric acid; Dihydroxyfumarate; 2-Phosphoglycolate; 4-Hydroxy-2-oxoglutarate; 2-Hydroxy-3-oxopropanoate; D-Ribulose 1,5-bisphosphate; (R)-Methylmalonyl-CoA; Ethylene glycol; Mesaconate; 3-Ethylmalate; 3-Oxalomalate; 3-Propylmalate; Formyl phosphate; 2-Hydroxy-3-oxoadipate; 2-Hydroxy-3-oxosuccinate; trans-2,3-Epoxysuccinate; (R)-3-Hydroxybutanoyl-CoA; L-threo-3-Methylaspartate; L-Malyl-CoA; L-erythro-3-Methylmalyl-CoA; 2-Methylfumaryl-CoA; N-Formylderivatives; (2S)-Ethylmalonyl-CoA; (2S)-Methylsuccinyl-CoA; (2R)-Ethylmalonyl-CoA; D-Ribulose 1-phosphate

The pathway described above: Glyoxylate and dicarboxylate metabolism - Sphingomonas glaciei
KEGG pathway sglc00630
Class: Metabolism > Carbohydrate metabolism

Modules complete in this genome:
  Glyoxylate cycle (M00012)
  Propanoyl-CoA metabolism, propanoyl-CoA => succinyl-CoA (M00741)
  Glycine cleavage system (M00621)

Related pathways:
  Glycolysis / Gluconeogenesis; Citrate cycle (TCA cycle); Pentose phosphate pathway; Ascorbate and aldarate metabolism; Fatty acid degradation; Purine metabolism; Alanine, aspartate and glutamate metabolism; Glycine, serine and threonine metabolism; Pyruvate metabolism; Carbon fixation by Calvin cycle; Vitamin B6 metabolism; Nitrogen metabolism
